MapMan bin: Protein modification > phosphorylation > protein kinase (ULK)
Species: Carpinus fangiana
Database: MapMan bin assignment (PLAZA 5.0)
Identifier: 18.4.17
Parent bin: Protein modification > phosphorylation

Genes assigned to this bin (7):
Cfa002856, Cfa002861, Cfa003723, Cfa013318, Cfa015503, Cfa017311, Cfa019859
